A KEGG organism pathway
Organism: Aerococcus urinaeequi (Prokaryotes > Bacteria > Bacilli > Aerococcus)
Genes are placed on KEGG's reference pathway by orthology. The organism may not use every step.

## Interactions and regulation (reference wiring, genes placed by orthology)
Oxygen activates APT62_05535 [ciaH].
APT62_05535 [ciaH] activates APT62_05530 [ciaR] by phosphorylation.
APT62_01500 [luxS]/APT62_08705 [luxS] is linked to R-THMF (relation type not given).

## Genes
APT62_01500: S-ribosylhomocysteine lyase [K07173; EC 4.4.1.21]
APT62_08705: S-ribosylhomocysteine lyase [K07173; EC 4.4.1.21]
APT62_01685: anthranilate synthase subunit I [K01657; EC 4.1.3.27]
APT62_01690: anthranilate synthase subunit II [K01658; EC 4.1.3.27]
APT62_07445: phospho-2-dehydro-3-deoxyheptonate aldolase [K01626; EC 2.5.1.54]
APT62_01365: branched-chain amino acid ABC transporter substrate-binding protein [K01999]
APT62_01370: branched-chain amino acid ABC transporter substrate-binding protein [K01999]
APT62_01375: branched-chain amino acid ABC transporter substrate-binding protein [K01999]
APT62_04455: branched-chain amino acid ABC transporter substrate-binding protein [K01999]
APT62_07915: branched-chain amino acid ABC transporter substrate-binding protein [K01999]
APT62_01380: ABC transporter permease [K01997]
APT62_01385: branched-chain amino acid ABC transporter permease [K01998]
APT62_01390: ABC transporter ATP-binding protein [K01995]
APT62_01395: ABC transporter ATP-binding protein [K01996]
APT62_08040: bifunctional diaminohydroxyphosphoribosylaminopyrimidine deaminase/5-amino-6-(5-phosphoribosylamino)uracil reductase [K11752; EC 3.5.4.26, 1.1.1.193]
APT62_05535: histidine kinase [K14982; EC 2.7.13.3]
APT62_05530: two-component system response regulator [K14983]
APT62_05005: hypothetical protein [K15580]
APT62_05390: peptide ABC transporter substrate-binding protein [K15580]
APT62_05395: peptide ABC transporter substrate-binding protein [K15580]
APT62_07645: ABC transporter substrate-binding protein [K15580]
APT62_05380: peptide ABC transporter permease [K15581]
APT62_05375: peptide ABC transporter permease [K15582]
APT62_05370: peptide ABC transporter ATP-binding protein [K15583]
APT62_07880: peptide ABC transporter ATP-binding protein [K15583]
APT62_05365: peptide ABC transporter substrate-binding protein [K10823]
APT62_07875: peptide ABC transporter ATP-binding protein [K10823]
APT62_00030: peptide ABC transporter substrate-binding protein [K02035]
APT62_07885: ABC transporter substrate-binding protein [K02035]
APT62_00020: peptide ABC transporter permease [K02033]
APT62_07895: peptide permease [K02033]
APT62_00025: peptide ABC transporter permease [K02034]
APT62_07890: peptide ABC transporter permease [K02034]
APT62_00010: dipeptide/oligopeptide/nickel ABC transporter ATP-binding protein [K02031]
APT62_01870: tagatose-bisphosphate aldolase [K01635; EC 4.1.2.40]
APT62_00105: hypothetical protein [K03217]
APT62_06550: hypothetical protein [K03217]
APT62_09055: preprotein translocase subunit SecE [K03073]
APT62_05360: preprotein translocase subunit SecG [K03075]
APT62_08180: preprotein translocase subunit SecY [K03076]
APT62_03625: preprotein translocase subunit YajC [K03210]
APT62_01180: preprotein translocase subunit SecA [K03070; EC 7.4.2.8]
APT62_03250: signal recognition particle-docking protein FtsY [K03110]
APT62_03290: signal recognition particle [K03106; EC 3.6.5.4]

Name of this pathway: Quorum sensing - Aerococcus urinaeequi
KEGG pathway aui02024
Class: Cellular Processes > Cellular community - prokaryotes
